Pathway: Purine metabolism - Candidatus Blochmannia vicinus (nom. nud.)
KEGG pathway bvx00230
Organism: Candidatus Blochmannia vicinus (nom. nud.) (Prokaryotes > Bacteria > Enterobacteria > Blochmanniella)
Projected from a reference pathway through KEGG orthologs, so not all of it need apply to this organism.
Class: Metabolism > Nucleotide metabolism

Guanine ribonucleotide biosynthesis, IMP => GDP,GTP (module M00050, complete in this genome)
1. IMP => Xanthosine 5'-phosphate. IMP + NAD+ + H2O <=> Xanthosine 5'-phosphate + NADH + H+ (R01130, EC 1.1.1.205). Catalysed by IMP dehydrogenase: guaB (M9408_00995).
2. Xanthosine 5'-phosphate => GMP. ATP + Xanthosine 5'-phosphate + Ammonia <=> AMP + Diphosphate + GMP (R01230, EC 6.3.5.2). Catalysed by GMP synthase (glutamine-hydrolysing): guaA (M9408_00990). Alternatively: ATP + Xanthosine 5'-phosphate + L-Glutamine + H2O <=> AMP + Diphosphate + GMP + L-Glutamate (R01231, EC 6.3.5.2). Catalysed by GMP synthase (glutamine-hydrolysing): guaA.
3. GMP <=> GDP. ATP + GMP <=> ADP + GDP (R00332, EC 2.7.4.8). Catalysed by guanylate kinase: gmk (M9408_01475).
4. GDP <=> GTP. ATP + GDP <=> ADP + GTP (R00330, EC 2.7.4.6). Catalysed by nucleoside-diphosphate kinase: ndk (M9408_01035).

Adenine ribonucleotide biosynthesis, IMP => ADP,ATP (module M00049, complete in this genome)
1. IMP => N6-(1,2-Dicarboxyethyl)-AMP. GTP + IMP + L-Aspartate <=> GDP + Orthophosphate + N6-(1,2-Dicarboxyethyl)-AMP (R01135, EC 6.3.4.4). Catalysed by adenylosuccinate synthase: M9408_01985.
2. N6-(1,2-Dicarboxyethyl)-AMP => AMP. N6-(1,2-Dicarboxyethyl)-AMP <=> Fumarate + AMP (R01083, EC 4.3.2.2). Catalysed by adenylosuccinate lyase: purB (M9408_00300).
3. AMP <=> ADP. ATP + AMP <=> 2 ADP (R00127, EC 2.7.4.3). Catalysed by adenylate kinase: adk (M9408_03125).
4. ADP <=> ATP. ATP + NDP <=> ADP + Nucleoside triphosphate (R00331, EC 2.7.4.6). Catalysed by nucleoside-diphosphate kinase: ndk.

Deoxyribonucleotide biosynthesis, ADP/GDP/CDP/UDP => dATP/dGTP/dCTP/dUTP (module M00053, complete in this genome)
1. ADP => dADP. dADP + Thioredoxin disulfide + H2O <=> Thioredoxin + ADP (R02017, EC 1.17.4.1). Catalysed by ribonucleoside-diphosphate reductase alpha chain: nrdA (M9408_00745); ribonucleoside-diphosphate reductase beta chain: nrdB (M9408_00750).
2. dADP <=> dATP. ATP + dADP <=> ADP + dATP (R01137, EC 2.7.4.6). Catalysed by nucleoside-diphosphate kinase: ndk.
3. New starting compound: GDP => dGDP. dGDP + Thioredoxin disulfide + H2O <=> GDP + Thioredoxin (R02019, EC 1.17.4.1). Catalysed by ribonucleoside-diphosphate reductase alpha chain: nrdA; ribonucleoside-diphosphate reductase beta chain: nrdB.
4. dGDP <=> dGTP. ATP + dGDP <=> ADP + dGTP (R01857, EC 2.7.4.6). Catalysed by nucleoside-diphosphate kinase: ndk.
5. New starting compound: CDP => dCDP. dCDP + Thioredoxin disulfide + H2O <=> Thioredoxin + CDP (R02024, EC 1.17.4.1). Catalysed by ribonucleoside-diphosphate reductase alpha chain: nrdA; ribonucleoside-diphosphate reductase beta chain: nrdB.
6. dCDP => dCTP. ATP + dCDP <=> ADP + dCTP (R02326, EC 2.7.4.6). Catalysed by nucleoside-diphosphate kinase: ndk.
7. New starting compound: UDP => dUDP. dUDP + Thioredoxin disulfide + H2O <=> Thioredoxin + UDP (R02018, EC 1.17.4.1). Catalysed by ribonucleoside-diphosphate reductase alpha chain: nrdA; ribonucleoside-diphosphate reductase beta chain: nrdB.
8. dUDP => dUTP. ATP + dUDP <=> ADP + dUTP (R02331, EC 2.7.4.6). Catalysed by nucleoside-diphosphate kinase: ndk.

Further reactions
1-(5'-Phosphoribosyl)-5-amino-4-(N-succinocarboxamide)-imidazole <=> 1-(5'-Phosphoribosyl)-5-amino-4-imidazolecarboxamide. 1-(5'-Phosphoribosyl)-5-amino-4-(N-succinocarboxamide)-imidazole <=> Fumarate + 1-(5'-Phosphoribosyl)-5-amino-4-imidazolecarboxamide (R04559, EC 4.3.2.2). Catalysed by adenylosuccinate lyase: purB.
1-(5'-Phosphoribosyl)-5-amino-4-imidazolecarboxamide => 1-(5'-Phosphoribosyl)-5-formamido-4-imidazolecarboxamide. 10-Formyltetrahydrofolate + 1-(5'-Phosphoribosyl)-5-amino-4-imidazolecarboxamide <=> Tetrahydrofolate + 1-(5'-Phosphoribosyl)-5-formamido-4-imidazolecarboxamide (R04560, EC 2.1.2.3). Catalysed by phosphoribosylaminoimidazolecarboxamide formyltransferase / IMP cyclohydrolase: purH (M9408_01145).
1-(5'-Phosphoribosyl)-5-formamido-4-imidazolecarboxamide <=> IMP. IMP + H2O <=> 1-(5'-Phosphoribosyl)-5-formamido-4-imidazolecarboxamide (R01127, EC 3.5.4.10). Catalysed by phosphoribosylaminoimidazolecarboxamide formyltransferase / IMP cyclohydrolase: purH.
D-Ribose 5-phosphate => 5-Phospho-alpha-D-ribose 1-diphosphate. ATP + D-Ribose 5-phosphate <=> AMP + 5-Phospho-alpha-D-ribose 1-diphosphate (R01049, EC 2.7.6.1). Catalysed by ribose-phosphate pyrophosphokinase: M9408_00055.
1-(5'-Phosphoribosyl)-5-amino-4-imidazolecarboxamide <=> 5-Amino-4-imidazolecarboxyamide. 1-(5'-Phosphoribosyl)-5-amino-4-imidazolecarboxamide + Diphosphate <=> 5-Amino-4-imidazolecarboxyamide + 5-Phospho-alpha-D-ribose 1-diphosphate (R04378, EC 2.4.2.7). Catalysed by adenine phosphoribosyltransferase: apt (M9408_03115).
dAMP <=> dADP. ATP + dAMP <=> ADP + dADP (R01547, EC 2.7.4.3). Catalysed by adenylate kinase: adk.
AMP <=> Adenine. AMP + Diphosphate <=> Adenine + 5-Phospho-alpha-D-ribose 1-diphosphate (R00190, EC 2.4.2.7). Catalysed by adenine phosphoribosyltransferase: apt.
Urea => HCO3- + Ammonia. Urea + 2 H2O <=> HCO3- + 2 Ammonia (R13420, EC 3.5.1.5). Catalysed by urease subunit alpha: ureC (M9408_00970); urease subunit beta: M9408_00975; urease subunit gamma: M9408_00980.
P1,P4-Bis(5'-adenosyl)tetraphosphate => ADP. P1,P4-Bis(5'-adenosyl)tetraphosphate + H2O <=> 2 ADP (R00125, EC 3.6.1.41). Catalysed by bis(5'-nucleosyl)-tetraphosphatase (symmetrical): M9408_02205.
dGMP <=> dGDP. ATP + dGMP <=> ADP + dGDP (R02090, EC 2.7.4.8). Catalysed by guanylate kinase: gmk.
N6-Succino-2-amino-2'-deoxyadenylate => dZMP. N6-Succino-2-amino-2'-deoxyadenylate <=> dZMP + Fumarate (R12851, EC 4.3.2.2). Catalysed by adenylosuccinate lyase: purB.
dZMP => dZDP. dZMP + ATP <=> dZDP + ADP (R12852, EC 2.7.4.8). Catalysed by guanylate kinase: gmk.
dZDP => dZTP. dZDP + ATP <=> dZTP + ADP (R12853, EC 2.7.4.6). Catalysed by nucleoside-diphosphate kinase: ndk.
IDP <=> ITP. ATP + IDP <=> ADP + ITP (R00722, EC 2.7.4.6). Catalysed by nucleoside-diphosphate kinase: ndk.
alpha-D-Ribose 1-phosphate <=> D-Ribose 5-phosphate (R01057, EC 5.4.2.2). Catalysed by phosphoglucomutase: M9408_03250.
dIDP <=> dITP. ATP + dIDP <=> ADP + dITP (R03530, EC 2.7.4.6). Catalysed by nucleoside-diphosphate kinase: ndk.
Sulfate => Adenylyl sulfate. ATP + Sulfate <=> Diphosphate + Adenylyl sulfate (R00529, EC 2.7.7.4). Catalysed by sulfate adenylyltransferase subunit 1: cysN (M9408_02405); sulfate adenylyltransferase subunit 2: cysD (M9408_02400).
Adenylyl sulfate => 3'-Phosphoadenylyl sulfate. ATP + Adenylyl sulfate <=> ADP + 3'-Phosphoadenylyl sulfate (R00509, EC 2.7.1.25). Catalysed by adenylylsulfate kinase: cysC (M9408_02410).

Modules complete in this genome
Adenine ribonucleotide biosynthesis, IMP => ADP,ATP (M00049)
Guanine ribonucleotide biosynthesis, IMP => GDP,GTP (M00050)
Deoxyribonucleotide biosynthesis, ADP/GDP/CDP/UDP => dATP/dGTP/dCTP/dUTP (M00053)
PRPP biosynthesis, ribose-5P => PRPP (M00005)
